Bacterial invasion of epithelial cells - Schistosoma haematobium (urinary blood fluke)
KEGG pathway shx05100
Organism: Schistosoma haematobium (urinary blood fluke) (Eukaryotes > Animals > other Protostomes > Flatworms)
Derived from the reference map by orthology, which does not show that the pathway is active here.
Class: Human Diseases > Infectious disease: bacterial

Interactions and regulation (reference wiring, genes placed by orthology)
  CTNNB1_1/RAB11A_5 is linked to CTNNA1 (relation type not given).
  HCLS1_1 activates DNM1_1.
  PIK3CA activates CDC42_1.
  CDC42_1 activates MS3_00006758 [WASL].
  MS3_00006758 [WASL] activates ACTR2 group (ACTR2, ACTR3_4, ARPC5, ARPC4_1, ARPC3_1, ARPC1A_1, ARPC2_1).
  ACTR2 group activates ACT1_1 group (ACT1_1, ACTIN1_1, ACTIN1_2, ARP1_3, MS3_00008746 [ACTB_G1]).
  GRB2_3 activates MS3_00005680 [DOCK1].
  MS3_00005680 [DOCK1] activates RAC1_2.
  RHO1_6/MS3_00007495 [RHOA] activates ACT1_1 group.
  MS3_00007047 [VCL] activates ACT1_1 group.

Genes
  CTNNB1_1 (MS3_00005549): Catenin beta-1, variant 2 [K02105]
  RAB11A_5 (MS3_00009709): Ras- protein Rab-11A [K02105]
  CTNNA1 (MS3_00007343): Catenin alpha-1 [K05691]
  PIK3CA (MS3_00010063): Phosphatidylinositol 4,5-bisphosphate 3-kinase catalytic subunit alpha isoform [K00922; EC 2.7.1.153]
  GRB2_3 (MS3_00005744): Growth factor receptor-bound protein 2 [K04438]
  MS3_00005680: hypothetical protein [K13708]
  CDC42_1 (MS3_00006754): Rho GTPase [K04393]
  RAC1_2 (MS3_00009420): Rho GTPase protein rac1 [K04392]
  MS3_00006758: hypothetical protein [K23612]
  ACTR2 (MS3_00010803): Actin- protein 2 [K17260]
  ACTR3_4 (MS3_00011163): Actin- protein 3 [K18584]
  ARPC1A_1 (MS3_00002970): protein 2 3 complex subunit, variant 3 [K05757]
  ARPC2_1 (MS3_00009476): Actin- protein 2/3 complex subunit 2, variant 2 [K05758]
  ARPC3_1 (MS3_00004549): Actin- protein 2/3 complex subunit 3, variant 3 [K05756]
  ARPC4_1 (MS3_00001812): Actin- protein 2/3 complex subunit 4 [K05755]
  ARPC5 (MS3_00003087): Actin- protein 2/3 complex subunit 5 [K05754]
  ACT1_1 (MS3_00004525): actin, variant 2 [K05692]
  ACTIN1_1 (MS3_00008660): Actin-1 [K05692]
  ACTIN1_2 (MS3_00008661): Actin-1 [K05692]
  ARP1_3 (MS3_00008744): centractin- actin- protein of the dynactin complex [K05692]
  MS3_00008746: hypothetical protein [K05692]
  SEP2 (MS3_00010655): Septin-6 [K16939]
  MS3_00004097: hypothetical protein [K04707; EC 2.3.2.27]
  DNM1_1 (MS3_00006807): Dynamin- GTPase protein, variant 2 [K01528; EC 3.6.5.5]
  HCLS1_1 (MS3_00009022): Hematopoietic lineage cell-specific protein [K06106]
  PAT4 (MS3_00005632): Integrin-linked protein kinase pat-4 [K06272; EC 2.7.11.1]
  MS3_00007495: hypothetical protein [K04513]
  RHO1_6 (MS3_00008524): GTP-binding protein Rho1, variant 3 [K04513]
  MS3_00007047: hypothetical protein [K05700]
